A KEGG organism pathway
Organism: Salinibacter ruber DSM 13855 (Prokaryotes > Bacteria > Rhodothermota > Salinibacter)
The steps and any description are KEGG's general ones. This genome's genes are matched to them by orthology.

Reactions
* L-Asparagine => L-Aspartate. L-Asparagine + H2O <=> L-Aspartate + Ammonia (R00485, EC 3.5.1.1). Catalysed by L-asparaginase: ansA (SRU_1709); L-asparaginase / beta-aspartyl-peptidase: asg (SRU_2761), SRU_1296.
* 3-Cyano-L-alanine => gamma-Glutamyl-beta-cyanoalanine. 3-Cyano-L-alanine + L-Glutamate <=> gamma-Glutamyl-beta-cyanoalanine + H2O (R03970, EC 2.3.2.2). Catalysed by gamma-glutamyltranspeptidase / glutathione hydrolase: ggt (SRU_0895), ggt (SRU_2660).
* 3-Aminopropiononitrile => gamma-Glutamyl-beta-aminopropiononitrile. 3-Aminopropiononitrile + L-Glutamate <=> gamma-Glutamyl-beta-aminopropiononitrile + H2O (R03971, EC 2.3.2.2). Catalysed by gamma-glutamyltranspeptidase / glutathione hydrolase: ggt.
* Dhurrin => (S)-4-Hydroxymandelonitrile. Dhurrin + H2O <=> (S)-4-Hydroxymandelonitrile + beta-D-Glucose (R10035, EC 3.2.1.21). Catalysed by beta-glucosidase: xloA (SRU_2845).
* Glycine <=> L-Serine. 5,10-Methylenetetrahydrofolate + Glycine + H2O <=> Tetrahydrofolate + L-Serine (R00945, EC 2.1.2.1). Catalysed by glycine hydroxymethyltransferase: glyA (SRU_0775).
* Prunasin => Mandelonitrile. Prunasin + H2O <=> Mandelonitrile + D-Glucose (R02558, EC 3.2.1.21). Catalysed by beta-glucosidase: xloA.
* Amygdalin => Prunasin. Prunasin + D-Glucose <=> Amygdalin + H2O (R02985, EC 3.2.1.21). Catalysed by beta-glucosidase: xloA.
* Lotaustralin => (2R)-2-Hydroxy-2-methylbutanenitrile. Lotaustralin + H2O <=> (2R)-2-Hydroxy-2-methylbutanenitrile + beta-D-Glucose (R10039, EC 3.2.1.21). Catalysed by beta-glucosidase: xloA.
* Linamarin => Acetone cyanohydrin. Linamarin + H2O <=> Acetone cyanohydrin + beta-D-Glucose (R10040, EC 3.2.1.21). Catalysed by beta-glucosidase: xloA.

The pathway described above: Cyanoamino acid metabolism - Salinibacter ruber DSM 13855
KEGG pathway sru00460
Class: Metabolism > Metabolism of other amino acids
